# Glycosylphosphatidylinositol (GPI)-anchor biosynthesis - Scheffersomyces stipitis
KEGG pathway pic00563
Organism: Scheffersomyces stipitis (Eukaryotes > Fungi > Ascomycetes > Pichiomycetes)
The steps and any description are KEGG's general ones. This genome's genes are matched to them by orthology.
Class: Metabolism > Glycan biosynthesis and metabolism

Cell surface proteins can be attached to the cell membrane via the glycolipid structure called glycosylphosphatidylinositol (GPI) anchor. Hundreds of GPI-anchored proteins have been identified in many eukaryotes ranging from protozoa and fungi to mammals. All protein-linked GPI anchors share a common core structure, characterized by the substructure Man (a1-4) GlcN (a1-6) myo-inositol-1P-lipid. Biosynthesis of GPI anchors proceeds in three stages: (i) preassembly of a GPI precursor in the ER membrane, (ii) attachment of the GPI to the C-terminus of a newly synthesized protein in the lumen of the ER, and (iii) lipid remodeling and/or carbohydrate side-chain modifications in the ER and the Golgi. Defects of GPI anchor biosynthesis gene result in a genetic disorder, paroxysmal nocturnal hemoglobinuria.

## GPI-anchor biosynthesis, core oligosaccharide (module M00065, partly present)
1. 1-Phosphatidyl-D-myo-inositol => (GlcNAc)1 (Ino-P)1. UDP-N-acetyl-D-glucosamine + 1-Phosphatidyl-D-myo-inositol <=> UDP + G00143 (R05916, EC 2.4.1.198). Catalysed by phosphatidylinositol N-acetylglucosaminyltransferase subunit A: SPT14 (PICST_50490); phosphatidylinositol N-acetylglucosaminyltransferase subunit H: PIG7 (PICST_64550); phosphatidylinositol N-acetylglucosaminyltransferase subunit C: PICST_33798; phosphatidylinositol N-acetylglucosaminyltransferase subunit Q: GPI1 (PICST_57819); phosphatidylinositol N-acetylglucosaminyltransferase subunit P: PICST_23033.
2. (GlcNAc)1 (Ino-P)1 => (GlcN)1 (Ino-P)1. G00143 + H2O <=> G00144 + Acetate (R05917, EC 3.5.1.89). Catalysed by N-acetylglucosaminylphosphatidylinositol deacetylase: GPI12 (PICST_30247).
3. (GlcN)1 (Ino-P)1 => (GlcN)1 (Ino(acyl)-P)1. G00144 + Palmitoyl-CoA <=> G00145 + CoA (R05918, EC 2.3.-.-). Catalysed by glucosaminylphosphatidylinositol acyltransferase: PICST_88869.
4. (GlcN)1 (Ino(acyl)-P)1 => (GlcN)1 (Ino(acyl)-P)1 (Man)1. Dolichyl phosphate D-mannose + G00145 <=> Dolichyl phosphate + G00146 (R05919, EC 2.4.1.-). Catalysed by GPI mannosyltransferase 1 subunit M: MNT45 (PICST_34399).
5. (GlcN)1 (Ino(acyl)-P)1 (Man)1 <=> (GlcN)1 (Ino(acyl)-P)1 (Man)2. G00146 + Dolichyl phosphate D-mannose <=> G13128 + Dolichyl phosphate (R12350, EC 2.4.1.-). Catalysed by GPI mannosyltransferase 2: PICST_61651; GPI mannosyltransferase 2 subunit PGA1: PICST_32242.
6. (GlcN)1 (Ino(acyl)-P)1 (Man)2 <=> (GlcN)1 (Ino(acyl)-P)1 (Man)2 (EtN)1 (P)1. G13128 + Phosphatidylethanolamine <=> G00148 + 1,2-Diacyl-sn-glycerol (R12351, EC 2.7.-.-). Catalysed by GPI ethanolamine phosphate transferase 1: PICST_66043.
7. (GlcN)1 (Ino(acyl)-P)1 (Man)2 (EtN)1 (P)1 => (GlcN)1 (Ino(acyl)-P)1 (Man)3 (EtN)1 (P)1. Dolichyl phosphate D-mannose + G00148 <=> Dolichyl phosphate + G00149 (R05922, EC 2.4.1.-). Catalysed by GPI mannosyltransferase 3: GPI10 (PICST_29656).
8. (GlcN)1 (Ino(acyl)-P)1 (Man)3 (EtN)1 (P)1 => (GlcN)1 (Ino(acyl)-P)1 (Man)3 (EtN)2 (P)2. Phosphatidylethanolamine + G00149 <=> 1,2-Diacyl-sn-glycerol + G13044 (R08107, EC 2.7.-.-). Catalysed by GPI ethanolamine phosphate transferase 2/3 subunit F: GPI11 (PICST_34408); GPI ethanolamine phosphate transferase 3 subunit O: PICST_30785.
9. (GlcN)1 (Ino(acyl)-P)1 (Man)3 (EtN)2 (P)2 => (GlcN)1 (Ino(acyl)-P)1 (Man)3 (EtN)3 (P)3. Phosphatidylethanolamine + G13044 <=> 1,2-Diacyl-sn-glycerol + G13152 (R12702, EC 2.7.-.-). Catalysed by GPI ethanolamine phosphate transferase 2/3 subunit F: GPI11; ethanolamine phosphate transferase 2 subunit G: LAS21 (PICST_86507).

## GPI-anchor remodeling (module M00983, partly present)
1. C22970 => C22971. C22970 + H2O <=> C22971 + Hexadecanoic acid (R13398, EC 3.-.-.-). Catalysed by GPI inositol-deacylase: PICST_72879.
2. C22971 => C22963. C22971 + H2O <=> C22963 + Ethanolamine phosphate (R13399, EC 3.1.-.-). Catalysed by ethanolamine phosphate phosphodiesterase: PICST_30373, PICST_42196.
3. C22963 => C22964. C22963 + H2O <=> C22964 + Unsaturated fatty acid (R13394, EC 3.1.1.-). Catalysed by post-GPI attachment to proteins factor 3: PICST_46428, PICST_59991.
4. C22964 => C22965. Reaction R13396. No gene is listed for this step.

## Further reactions
* Dolichyl phosphate D-mannose + (GlcN)1 (Ino(acyl)-P)1 (Man)3 (EtN)1 (P)1 => (GlcN)1 (Ino(acyl)-P)1 (Man)4 (EtN)1 (P)1. Dolichyl phosphate D-mannose + G00149 <=> Dolichyl phosphate + G00140 (R07129, EC 2.4.1.-). Catalysed by GPI mannosyltransferase 4: SMP3 (PICST_54201).
* (GlcN)1 (Ino(acyl)-P)1 (Man)4 (EtN)1 (P)1 + Phosphatidylethanolamine => (GlcN)1 (Ino(acyl)-P)1 (Man)4 (EtN)2 (P)2. Phosphatidylethanolamine + G00140 <=> 1,2-Diacyl-sn-glycerol + G00141 (R05923, EC 2.7.-.-). Catalysed by GPI ethanolamine phosphate transferase 2/3 subunit F: GPI11; GPI ethanolamine phosphate transferase 3 subunit O: PICST_30785.
* (GlcN)1 (Ino(acyl)-P)1 (Man)4 (EtN)2 (P)2 + Phosphatidylethanolamine => (GlcN)1 (Ino(acyl)-P)1 (Man)4 (EtN)3 (P)3. Phosphatidylethanolamine + G00141 <=> 1,2-Diacyl-sn-glycerol + G00151 (R05924, EC 2.7.-.-). Catalysed by GPI ethanolamine phosphate transferase 2/3 subunit F: GPI11; ethanolamine phosphate transferase 2 subunit G: LAS21.
* C22972 => Hexadecanoic acid + C22966. C22972 + H2O <=> C22966 + Hexadecanoic acid (R12687, EC 3.-.-.-). Catalysed by GPI inositol-deacylase: PICST_72879.
* C22966 => C22967. C22966 + H2O <=> C22967 + Unsaturated fatty acid (R13395, EC 3.1.1.-). Catalysed by post-GPI attachment to proteins factor 3: PICST_46428, PICST_59991.
* Cerotoyl-CoA + C22967 => C22968. C22967 + Cerotoyl-CoA <=> C22968 + CoA (R13397). Catalysed by membrane-bound O-acyltransferase GUP1_2: GUP1 (PICST_66725).

## Other genes on the map
* PICST_60976: predicted protein [K05289]
* PICST_90137: predicted protein [K05290]
* GPI17 (PICST_33544): Glycosyl Phosphatidyl Inositol 17 [K05291]
* GPI16 (PICST_3461): GPI transamidase component [K05292]
* PICST_46480: predicted protein [K05293]
* PICST_50925: predicted protein [K27881]
